# Ribosome biogenesis subcomplex
Organism: Homo sapiens
Complex Portal accession: CPX-26343

Components:
1. NVL (Nuclear valosin-containing protein-like, UniProt O15381)
2. RPL13A (Large ribosomal subunit protein uL13, UniProt P40429)
3. RPL27A (Large ribosomal subunit protein uL15, UniProt P46776)
4. RPL7L1 (Ribosomal protein uL30-like, UniProt Q6DKI1)
5. ZNF771 (Zinc finger protein 771, UniProt Q7L3S4)
6. DHX37 (Probable ATP-dependent RNA helicase DHX37, UniProt Q8IY37)
7. KRI1 (Protein KRI1 homolog, UniProt Q8N9T8)
8. NOL12 (Nucleolar protein 12, UniProt Q9UGY1)

Evidence: machine learning method evidence used in automatic assertion (ECO:0008004)
References: PMID 34819669